Pathway: Basal transcription factors - Rosa chinensis (China rose)
KEGG pathway rcn03022
Organism: Rosa chinensis (China rose) (Eukaryotes > Plants > Eudicots > Rose family)
Genes are placed on KEGG's reference pathway by orthology. The organism may not use every step.
Class: Genetic Information Processing > Transcription

## Genes
- 112165968: transcription initiation factor IIA large subunit [K03122]
- 112167961: transcription initiation factor IIA subunit 1 isoform X1 [K03122]
- 112180018: transcription initiation factor IIA subunit 2 [K03123]
- 112201598: transcription initiation factor IIA subunit 2 [K03123]
- 112176462: transcription initiation factor IIB-like [K03124]
- 112179071: transcription initiation factor IIB [K03124]
- 112189048: transcription initiation factor IIB [K03124]
- 112189323: plant-specific TFIIB-related protein 1 [K03124]
- 112192319: transcription initiation factor IIB [K03124]
- 112193752: TATA-box-binding protein [K03120]
- 112193777: TATA-box-binding protein 2 isoform X1 [K03120]
- 112203451: TATA-box-binding protein 2 [K03120]
- 112193480: transcription initiation factor TFIID subunit 1 isoform X1 [K03125; EC 2.3.1.48, 2.7.11.1]
- 112202035: LOW QUALITY PROTEIN: transcription initiation factor TFIID subunit 1-like [K03125; EC 2.3.1.48, 2.7.11.1]
- 112175516: transcription initiation factor TFIID subunit 2 isoform X1 [K03128]
- 112166012: transcription initiation factor TFIID subunit 7 isoform X1 [K03132]
- 112196020: transcription initiation factor TFIID subunit 7 isoform X1 [K03132]
- 112165652: transcription initiation factor TFIID subunit 8 [K14649]
- 112189873: transcription initiation factor TFIID subunit 8 [K14649]
- 112191263: transcription initiation factor TFIID subunit 8 [K14649]
- 112169344: transcription initiation factor TFIID subunit 10 [K03134]
- 112189552: transcription initiation factor TFIID subunit 10 [K03134]
- 112173595: transcription initiation factor TFIID subunit 5 isoform X1 [K03130]
- 112176817: transcription initiation factor TFIID subunit 4b [K03129]
- 112202399: transcription initiation factor TFIID subunit 4b isoform X1 [K03129]
- 112187563: transcription initiation factor TFIID subunit 12b [K03126]
- 112193714: transcription initiation factor TFIID subunit 12 isoform X1 [K03126]
- 112164732: transcription initiation factor TFIID subunit 6 [K03131]
- 112184294: transcription initiation factor TFIID subunit 6 isoform X1 [K03131]
- 112183819: transcription initiation factor TFIID subunit 9 [K03133]
- 112168329: transcription initiation factor TFIID subunit 11 [K03135]
- 112175765: transcription initiation factor TFIID subunit 13 isoform X1 [K03127]
- 112196203: transcription initiation factor TFIID subunit 13 [K03127]
- 112170369: transcription initiation factor IIE subunit alpha [K03136]
- 112178993: general transcription factor IIE subunit 1 [K03136]
- 112179535: general transcription factor IIE subunit 1 isoform X1 [K03136]
- 112179845: uncharacterized protein LOC112179845 [K03137]
- 112202505: uncharacterized protein LOC112202505 [K03137]
- 112164822: transcription initiation factor IIF subunit alpha [K03138]
- 112202763: transcription initiation factor IIF subunit alpha [K03138]
- 112174393: transcription initiation factor IIF subunit beta [K03139; EC 5.6.2.-]
- 112182451: general transcription factor IIF subunit 2 [K03139; EC 5.6.2.-]
- 112180403: general transcription and DNA repair factor IIH subunit TFB1-1 isoform X1 [K03141]
- 112183510: general transcription and DNA repair factor IIH subunit TFB1-1 [K03141]
- 112167057: general transcription factor IIH subunit 2 [K03142]
- 112170078: general transcription and DNA repair factor IIH subunit TFB4 [K03143]
- 112165407: general transcription and DNA repair factor IIH subunit TFB2 [K03144]
- 112179320: general transcription and DNA repair factor IIH helicase subunit XPB1 isoform X1 [K10843; EC 5.6.2.4]
- 112182464: general transcription and DNA repair factor IIH helicase subunit XPB1-like isoform X1 [K10843; EC 5.6.2.4]
- 112170398: general transcription and DNA repair factor IIH helicase subunit XPD isoform X1 [K10844; EC 5.6.2.3]
- 112179177: general transcription and DNA repair factor IIH subunit TFB5 [K10845]
- 112179080: cyclin-dependent kinase D-3 [K02202; EC 2.7.11.22, 2.7.11.23]
- 112188012: CDK-activating kinase assembly factor MAT1 [K10842]
- 112191554: cyclin-H1-1 isoform X1 [K06634]
